Fatty acid beta-oxidation in Flavobacterium profundi

Class: Lipid metabolism. Proteins placed by automatic annotation (unreviewed entries).

Member: 3-hydroxyacyl-CoA dehydrogenase (EC 1.1.1.35). Genes: GOQ30_12645 (A0A6I4IT17)
  a (3S)-3-hydroxyacyl-CoA + NAD(+) = a 3-oxoacyl-CoA + NADH + H(+) [RHEA:22432]
